Murein Recycling in Duganella zoogloeoides ATCC 25935
Subsystem of EMBL GEMs Duganella zoogloeoides ATCC 25935, a genome-scale metabolic model of Duganella zoogloeoides ATCC 25935. It holds 31 reactions and 24 genes.
The model file names no subsystems; reactions are grouped by the subsystem or pathway that their identifiers have in BiGG, VMH, KEGG or MetaCyc, so a group may be only a fragment of its pathway.

1. Murein D,D-endopeptidase (murein5px4p) (periplasm) (MDDEP3pp)
   H2O + Two disacharide linked murein units, pentapeptide crosslinked tetrapeptide (A2pm->D-ala) (middle of chain) -> Two linked disacharide pentapeptide and tetrapeptide murein units (uncrosslinked, middle of chain)  (periplasm)
   Genes: F460_RS0102355 [WP_019920087_1] or F460_RS0116850 [WP_019922912_1] or WP_026637705.1

2. Murein D,D-endopeptidase (murein4px4px4p) (periplasm) (MDDEP4pp)
   H2O + Three disacharide linked murein units (tetrapeptide crosslinked tetrapeptide (A2pm->D-ala) & tetrapeptide corsslinked tetrapeptide (A2pm->D-ala)) (middle of chain) -> Three disacharide linked murein units (tetrapeptide crosslinked tetrapeptide (A2pm->D-ala), one uncrosslinked tetrapaptide) (middle of chain)  (periplasm)
   Genes: F460_RS0102355 [WP_019920087_1] or F460_RS0116850 [WP_019922912_1] or WP_026637705.1

3. Murein lytic transglycosylase (murein4px4p4p) (periplasm) (MLTGY4pp)
   Three disacharide linked murein units (tetrapeptide crosslinked tetrapeptide (A2pm->D-ala), one uncrosslinked tetrapaptide) (middle of chain) -> N-Acetyl-D-glucosamine(anhydrous)N-Acetylmuramyl-tetrapeptide + Two disacharide linked murein units, tetrapeptide corsslinked tetrapeptide (A2pm->D-ala) (middle of chain)  (periplasm)
   Genes: mltB [WP_019921791_1] or F460_RS0112725 [WP_019922102_1] or F460_RS0115145 [WP_019922573_1] or F460_RS0121800 [WP_019923877_1] or F460_RS0126250 [WP_019924738_1] or F460_RS0118090 [WP_084670082_1]

4. N-Acetyl-D-glucosamine(anhydrous)N-Acetylmuramyl-tetrapeptide amidase (periplasm) (AGM4PApp)
   N-Acetyl-D-glucosamine(anhydrous)N-Acetylmuramyl-tetrapeptide + H2O -> L-alanine-D-glutamate-meso-2,6-diaminoheptanedioate-D-alanine + N-Acetyl-D-glucosamine(anhydrous)N-Acetylmuramic acid  (periplasm)
   Genes: F460_RS0125575 [WP_084670214_1]

5. Tetrapeptide (LalaDgluMdapDala) transport via ABC system (periplasm) (4PEPTabcpp)
   ATP [cytosol] + H2O [cytosol] + L-alanine-D-glutamate-meso-2,6-diaminoheptanedioate-D-alanine [periplasm] -> L-alanine-D-glutamate-meso-2,6-diaminoheptanedioate-D-alanine [cytosol] + ADP [cytosol] + H+ [cytosol] + Phosphate [cytosol]

6. Tetrapeptide L,D-carboxypeptidase (4PCP)
   L-alanine-D-glutamate-meso-2,6-diaminoheptanedioate-D-alanine + H2O -> L-alanine-D-glutamate-meso-2,6-diaminoheptanedioate + D-Alanine  (cytosol)
   Genes: ldcA [WP_019921100_1]

7. UDP-N-acetylmuramate:L-alanyl-gamma-D-glutamyl-meso-diaminopimelate ligase (UM3PL)
   L-alanine-D-glutamate-meso-2,6-diaminoheptanedioate + ATP + UDP-N-acetylmuramate -> ADP + H+ + Phosphate + UDP-N-acetylmuramoyl-L-alanyl-D-gamma-glutamyl-meso-2,6-diaminopimelate  (cytosol)
   Genes: mpl [WP_084670076_1]

8. UDP-N-acetylmuramate:L-alanyl-gamma-D-glutamyl-meso-diaminopimelate-D-alanine ligase (UM4PL)
   L-alanine-D-glutamate-meso-2,6-diaminoheptanedioate-D-alanine + ATP + UDP-N-acetylmuramate -> ADP + H+ + Phosphate + UDP-N-acetylmuramoyl-L-alanyl-D-gamma-glutamyl-meso-2,6-diaminopimelate-D-alanine  (cytosol)
   Genes: mpl [WP_084670076_1]

9. UDP-N-acetylmuramoyl-L-alanyl-D-gamma-glutamyl-meso-2,6-diaminopimelate-D-alanine L,D-carboxypeptidase (UM4PCP)
   H2O + UDP-N-acetylmuramoyl-L-alanyl-D-gamma-glutamyl-meso-2,6-diaminopimelate-D-alanine -> D-Alanine + UDP-N-acetylmuramoyl-L-alanyl-D-gamma-glutamyl-meso-2,6-diaminopimelate  (cytosol)
   Genes: ldcA [WP_019921100_1]

10. GlcNAc-anhMurNAc transport in via proton symport (periplasm) (AGMt2pp)
   N-Acetyl-D-glucosamine(anhydrous)N-Acetylmuramic acid [periplasm] + H+ [periplasm] -> N-Acetyl-D-glucosamine(anhydrous)N-Acetylmuramic acid [cytosol] + H+ [cytosol]
   Genes: F460_RS0124795 [WP_019924460_1]

11. N-Acetyl-D-glucosamine(anhydrous)N-Acetylmuramyl beta -1,4-N-acetylglucosaminidase (AGMH)
   N-Acetyl-D-glucosamine(anhydrous)N-Acetylmuramic acid + H2O -> N-Acetyl-D-glucosamine + 1,6-anhydrous-N-Acetylmuramate  (cytosol)
   Genes: WP_019921722.1

12. N-acetylglucosamine kinase (ACGAMK), EC 2.7.1.59
   N-Acetyl-D-glucosamine + ATP -> N-Acetyl-D-glucosamine 6-phosphate + ADP + H+  (cytosol)

13. 1,6-anhydrous-N-Acetylmuramate kinase (ANHMK)
   1,6-anhydrous-N-Acetylmuramate + ATP + H2O -> N-acetylmuramate 6-phosphate + ADP + H+  (cytosol)
   Genes: F460_RS0124485 [WP_019924398_1]

14. GlcNAc-anhMurNAc tetrapeptide transport in via proton symport (periplasm) (AGM4Pt2pp)
   N-Acetyl-D-glucosamine(anhydrous)N-Acetylmuramyl-tetrapeptide [periplasm] + H+ [periplasm] -> N-Acetyl-D-glucosamine(anhydrous)N-Acetylmuramyl-tetrapeptide [cytosol] + H+ [cytosol]
   Genes: F460_RS0124795 [WP_019924460_1]

15. N-Acetyl-D-glucosamine(anhydrous)N-Acetylmuramyl-tetrapeptide amidase (AGM4PA)
   N-Acetyl-D-glucosamine(anhydrous)N-Acetylmuramyl-tetrapeptide + H2O -> L-alanine-D-glutamate-meso-2,6-diaminoheptanedioate-D-alanine + N-Acetyl-D-glucosamine(anhydrous)N-Acetylmuramic acid  (cytosol)
   Genes: ampD [WP_019923137_1]

16. N-Acetyl-D-glucosamine(anhydrous)N-Acetylmuramyl-tetrapeptide L,D-carboxypeptidase (AGM4PCP)
   N-Acetyl-D-glucosamine(anhydrous)N-Acetylmuramyl-tetrapeptide + H2O -> D-Alanine + N-Acetyl-D-glucosamine(anhydrous)N-Acetylmuramyl-tripeptide  (cytosol)
   Genes: ldcA [WP_019921100_1]

17. N-Acetyl-D-glucosamine(anhydrous)N-Acetylmuramyl-tripeptide amidase (AGM3PA)
   N-Acetyl-D-glucosamine(anhydrous)N-Acetylmuramyl-tripeptide + H2O -> L-alanine-D-glutamate-meso-2,6-diaminoheptanedioate + N-Acetyl-D-glucosamine(anhydrous)N-Acetylmuramic acid  (cytosol)
   Genes: ampD [WP_019923137_1]

18. N-Acetyl-D-glucosamine(anhydrous)N-Acetylmuramyl-tripeptide beta -1,4-N-acetylglucosaminidase (AGM3PH)
   N-Acetyl-D-glucosamine(anhydrous)N-Acetylmuramyl-tripeptide + H2O -> N-Acetyl-D-glucosamine + 1,6-anhydrous-N-Acetylmuramyl-tripeptide  (cytosol)
   Genes: WP_019921722.1

19. Anhydrous-N-Acetylmuramyl-tripeptide amidase (AM3PA)
   1,6-anhydrous-N-Acetylmuramyl-tripeptide + H2O -> L-alanine-D-glutamate-meso-2,6-diaminoheptanedioate + 1,6-anhydrous-N-Acetylmuramate  (cytosol)
   Genes: ampD [WP_019923137_1]

20. N-Acetyl-D-glucosamine(anhydrous)N-Acetylmuramyl-tetrapeptide beta -1,4-N-acetylglucosaminidase (AGM4PH)
   N-Acetyl-D-glucosamine(anhydrous)N-Acetylmuramyl-tetrapeptide + H2O -> N-Acetyl-D-glucosamine + 1,6-anhydrous-N-Acetylmuramyl-tetrapeptide  (cytosol)
   Genes: WP_019921722.1

21. Anhydrous-N-Acetylmuramyl-tetrapeptide amidase (AM4PA)
   1,6-anhydrous-N-Acetylmuramyl-tetrapeptide + H2O -> L-alanine-D-glutamate-meso-2,6-diaminoheptanedioate-D-alanine + 1,6-anhydrous-N-Acetylmuramate  (cytosol)
   Genes: ampD [WP_019923137_1]

22. Anhydrous-N-Acetylmuramyl-tetrapeptide L,D-carboxypeptidase (AM4PCP)
   1,6-anhydrous-N-Acetylmuramyl-tetrapeptide + H2O -> D-Alanine + 1,6-anhydrous-N-Acetylmuramyl-tripeptide  (cytosol)
   Genes: ldcA [WP_019921100_1]

23. Murein D,D-endopeptidase (murein4px4p) (periplasm) (MDDEP1pp)
   H2O + Two disacharide linked murein units, tetrapeptide corsslinked tetrapeptide (A2pm->D-ala) (middle of chain) -> Two linked disacharide tetrapeptide murein units (uncrosslinked, middle of chain)  (periplasm)
   Genes: F460_RS0102355 [WP_019920087_1] or F460_RS0116850 [WP_019922912_1] or WP_026637705.1

24. Murein lytic transglycosylase (murein4p4p) (periplasm) (MLTGY1pp)
   Two linked disacharide tetrapeptide murein units (uncrosslinked, middle of chain) -> 2 N-Acetyl-D-glucosamine(anhydrous)N-Acetylmuramyl-tetrapeptide  (periplasm)
   Genes: mltB [WP_019921791_1] or F460_RS0112725 [WP_019922102_1] or F460_RS0115145 [WP_019922573_1] or F460_RS0121800 [WP_019923877_1] or F460_RS0126250 [WP_019924738_1] or F460_RS0118090 [WP_084670082_1]

25. Murein L,D-endopeptidase (murein3px3p) (periplasm) (MLDEP1pp)
   H2O + Two disacharide linked murein units, tripeptide crosslinked tripeptide (A2pm->A2pm) (middle of chain) -> Two linked disacharide tripeptide murein units (uncrosslinked, middle of chain)  (periplasm)
   Genes: sppA [WP_019920287_1] or F460_RS0104385 [WP_019920472_1] or F460_RS0112510 [WP_019922060_1] or F460_RS0118610 [WP_019923253_1] or WP_019923794.1 or F460_RS0124885 [WP_019924477_1] or F460_RS0126075 [WP_019924702_1] or F460_RS0124480 [WP_026637750_1]

26. Murein lytic transglycosylase (murein3p3p) (periplasm) (MLTGY3pp)
   Two linked disacharide tripeptide murein units (uncrosslinked, middle of chain) -> 2 N-Acetyl-D-glucosamine(anhydrous)N-Acetylmuramyl-tripeptide  (periplasm)
   Genes: mltB [WP_019921791_1] or F460_RS0112725 [WP_019922102_1] or F460_RS0115145 [WP_019922573_1] or F460_RS0121800 [WP_019923877_1] or F460_RS0126250 [WP_019924738_1] or F460_RS0118090 [WP_084670082_1]

27. N-Acetyl-D-glucosamine(anhydrous)N-Acetylmuramyl-tripeptide amidase (periplasm) (AGM3PApp)
   N-Acetyl-D-glucosamine(anhydrous)N-Acetylmuramyl-tripeptide + H2O -> L-alanine-D-glutamate-meso-2,6-diaminoheptanedioate + N-Acetyl-D-glucosamine(anhydrous)N-Acetylmuramic acid  (periplasm)
   Genes: F460_RS0125575 [WP_084670214_1]

28. Tripeptide (LalaDgluMdap) transport via ABC system (periplasm) (3PEPTabcpp)
   ATP [cytosol] + H2O [cytosol] + L-alanine-D-glutamate-meso-2,6-diaminoheptanedioate [periplasm] -> L-alanine-D-glutamate-meso-2,6-diaminoheptanedioate [cytosol] + ADP [cytosol] + H+ [cytosol] + Phosphate [cytosol]

29. GlcNAc-anhMurNAc tripeptide transport in via proton symport (periplasm) (AGM3Pt2pp)
   N-Acetyl-D-glucosamine(anhydrous)N-Acetylmuramyl-tripeptide [periplasm] + H+ [periplasm] -> N-Acetyl-D-glucosamine(anhydrous)N-Acetylmuramyl-tripeptide [cytosol] + H+ [cytosol]
   Genes: F460_RS0124795 [WP_019924460_1]

30. Murein L,D-endopeptidase (murein5px3p) (periplasm) (MLDEP2pp)
   H2O + Two disacharide linked murein units, pentapeptide corsslinked tripeptide (A2pm->A2pm) (middle of chain) -> Two linked disacharide pentapeptide and tripeptide murein units (uncrosslinked, middle of chain)  (periplasm)
   Genes: sppA [WP_019920287_1] or F460_RS0104385 [WP_019920472_1] or F460_RS0112510 [WP_019922060_1] or F460_RS0118610 [WP_019923253_1] or WP_019923794.1 or F460_RS0124885 [WP_019924477_1] or F460_RS0126075 [WP_019924702_1] or F460_RS0124480 [WP_026637750_1]

31. Murein lytic transglycosylase (murein4p3p) (periplasm) (MLTGY2pp)
   Two linked disacharide tetrapeptide and tripeptide murein units (uncrosslinked, middle of chain) -> N-Acetyl-D-glucosamine(anhydrous)N-Acetylmuramyl-tripeptide + N-Acetyl-D-glucosamine(anhydrous)N-Acetylmuramyl-tetrapeptide  (periplasm)
   Genes: mltB [WP_019921791_1] or F460_RS0112725 [WP_019922102_1] or F460_RS0115145 [WP_019922573_1] or F460_RS0121800 [WP_019923877_1] or F460_RS0126250 [WP_019924738_1] or F460_RS0118090 [WP_084670082_1]

Genes: ldcA, ampD, F460_RS0125575, WP_019921722.1, F460_RS0124795, F460_RS0124485, F460_RS0102355, F460_RS0116850, WP_026637705.1, sppA, F460_RS0104385, F460_RS0112510, F460_RS0118610, WP_019923794.1, F460_RS0124885, F460_RS0126075, F460_RS0124480, mltB, F460_RS0112725, F460_RS0115145, F460_RS0121800, F460_RS0126250, F460_RS0118090, mpl